# Phosphotransferase system (PTS) - Roseimicrobium sp. ORNL1
KEGG pathway roo02060
Organism: Roseimicrobium sp. ORNL1 (Prokaryotes > Bacteria > Verrucomicrobiota > Roseimicrobium)
Genes are placed on KEGG's reference pathway by orthology. The organism may not use every step.
Class: Environmental Information Processing > Membrane transport

The phosphoenolpyruvate (PEP)-dependent phosphotransferase system (PTS) is a major mechanism used by bacteria for uptake of carbohydrates, particularly hexoses, hexitols, and disaccharides, where the source of energy is from PEP. The PTS consists of two general components, enzyme I (EI) and histidine phosphocarrier protein (HPr), and of membrane-bound sugar specific permeases (enzymes II). Each enzyme II (EII) complex consists of one or two hydrophobic integral membrane domains (domains C and D) and two hydrophilic domains (domains A and B). EII complexes may exist as distinct proteins or as a single multidomain protein. The PTS catalyzes the uptake of carbohydrates and their conversion into their respective phosphoesters during transport. There are four successive phosphoryl transfers in the PTS. Initial autophosphorylation of EI, using PEP as a substrate, is followed by transfer of the phosphoryl group from EI to HPr. EIIA catalyzes the self-phosphoryl transfer from HPr after which the phosphoryl group is transferred to histidine or cysteine residues of EIIB. The sugar is transported through the membrane-bound EIIC and is phosphorylated by the appropriate sugar-specific EIIB.

## Interactions and regulation (reference wiring, genes placed by orthology)
ptsP activates G5S37_08740 [ptsH] by phosphorylation.
G5S37_08740 [ptsH] activates ptsG by phosphorylation.
ptsG is linked to D-Glucose 6-phosphate (relation type not given).
ptsP activates ptsP/G5S37_08740 [ptsH] by phosphorylation.
ptsP/G5S37_08740 [ptsH] activates G5S37_26775 [fruA] by phosphorylation.
D-Glucose is linked to ptsG (relation type not given).
pfkB is linked to beta-D-Fructose 1,6-bisphosphate (relation type not given).

## Genes
ptsP (G5S37_08745): phosphoenolpyruvate--protein phosphotransferase [K08483; EC 2.7.3.9]
G5S37_08740: HPr family phosphocarrier protein [K02784]
ptsG (G5S37_12605): PTS glucose transporter subunit IIBC [K02779; EC 2.7.1.199]
ptsP (G5S37_26770): phosphoenolpyruvate--protein phosphotransferase [K23993; EC 2.7.3.9, 2.7.1.202]
ptsP (G5S37_12610): phosphoenolpyruvate--protein phosphotransferase [K23993; EC 2.7.3.9, 2.7.1.202]
G5S37_26775: PTS fructose-like transporter subunit IIB [K02770; EC 2.7.1.202]
pfkB (G5S37_26765): 1-phosphofructokinase [K00882; EC 2.7.1.56]
